# Riboflavin metabolism - Tenacibaculum polynesiense
KEGG pathway tpoy00740
Organism: Tenacibaculum polynesiense (Prokaryotes > Bacteria > Bacteroidota > Tenacibaculum)
The steps and any description are KEGG's general ones. This genome's genes are matched to them by orthology.
Only part of this genome's gene assignments is listed here.
Class: Metabolism > Metabolism of cofactors and vitamins

Riboflavin biosynthesis, plants and bacteria, GTP => riboflavin/FMN/FAD (module M00125, partly present):
1) GTP => 2,5-Diamino-6-(5-phospho-D-ribosylamino)pyrimidin-4(3H)-one. GTP + 4 H2O <=> Formate + 2,5-Diamino-6-(5-phospho-D-ribosylamino)pyrimidin-4(3H)-one + 2 Orthophosphate (R00425, EC 3.5.4.25). Catalysed by 3,4-dihydroxy 2-butanone 4-phosphate synthase / GTP cyclohydrolase II: ribBA (T19A14A_1517).
2) 2,5-Diamino-6-(5-phospho-D-ribosylamino)pyrimidin-4(3H)-one => 5-Amino-6-(5'-phosphoribosylamino)uracil. 2,5-Diamino-6-(5-phospho-D-ribosylamino)pyrimidin-4(3H)-one + H2O <=> 5-Amino-6-(5'-phosphoribosylamino)uracil + Ammonia (R03459, EC 3.5.4.26). Catalysed by diaminohydroxyphosphoribosylaminopyrimidine deaminase / 5-amino-6-(5-phosphoribosylamino)uracil reductase: ribD (T19A14A_1949).
3) 5-Amino-6-(5'-phosphoribosylamino)uracil => 5-Amino-6-(5'-phospho-D-ribitylamino)uracil. 5-Amino-6-(5'-phospho-D-ribitylamino)uracil + NADP+ <=> 5-Amino-6-(5'-phosphoribosylamino)uracil + NADPH + H+ (R03458, EC 1.1.1.193). Catalysed by diaminohydroxyphosphoribosylaminopyrimidine deaminase / 5-amino-6-(5-phosphoribosylamino)uracil reductase: ribD.
4) 5-Amino-6-(5'-phospho-D-ribitylamino)uracil => 5-Amino-6-(1-D-ribitylamino)uracil. Reaction R07280.
5) New starting compound: D-Ribulose 5-phosphate => L-3,4-Dihydroxybutan-2-one 4-phosphate. D-Ribulose 5-phosphate <=> L-3,4-Dihydroxybutan-2-one 4-phosphate + Formate (R07281, EC 4.1.99.12). Catalysed by 3,4-dihydroxy 2-butanone 4-phosphate synthase / GTP cyclohydrolase II: ribBA.
6) 5-Amino-6-(1-D-ribitylamino)uracil + L-3,4-Dihydroxybutan-2-one 4-phosphate => 6,7-Dimethyl-8-(D-ribityl)lumazine. 5-Amino-6-(1-D-ribitylamino)uracil + L-3,4-Dihydroxybutan-2-one 4-phosphate <=> 6,7-Dimethyl-8-(D-ribityl)lumazine + 2 H2O + Orthophosphate (R04457, EC 2.5.1.78). Catalysed by 6,7-dimethyl-8-ribityllumazine synthase: ribH (T19A14A_1227).
7) 6,7-Dimethyl-8-(D-ribityl)lumazine => Riboflavin. 2 6,7-Dimethyl-8-(D-ribityl)lumazine <=> Riboflavin + 5-Amino-6-(1-D-ribitylamino)uracil (R00066, EC 2.5.1.9). Catalysed by riboflavin synthase: ribE (T19A14A_3273).
8) Riboflavin => FMN. Reaction R00549.
9) FMN => FAD. Reaction R00161.
